FKBP4: predicted functional interactions
Reactome functional interaction network. Organism: Homo sapiens.

- FKBP4 has a predicted functional interaction (classifier score) with AHSA1 (0.95), CDC37L1 (0.91), CHORDC1 (0.91), HSPA4 (0.93).